Carbohydrate metabolism > nucleotide sugar biosynthesis > UDP-N-acetylglucosamine biosynthesis > salvage biosynthesis > N-acetylglucosamine kinase
Ceratophyllum demersum, MapMan bin assignment (PLAZA 5.0)

Identifier: 3.13.9.2.1
Parent bin: Carbohydrate metabolism > nucleotide sugar biosynthesis > UDP-N-acetylglucosamine biosynthesis > salvage biosynthesis

Genes assigned to this bin (1):
- CDE05G3605
